One subsystem of EMBL GEMs Actinomadura mexicana DSM 44485, a genome-scale metabolic model of Actinomadura mexicana DSM 44485: 12 reactions and 8 genes.
The model file names no subsystems; reactions are grouped by the subsystem or pathway that their identifiers have in BiGG, VMH, KEGG or MetaCyc, so a group may be only a fragment of its pathway.

1. Palmitoyl CoA desaturase  n C160CoA   n C161CoA, EC 1.14.19.1
   H+ + Nicotinamide adenine dinucleotide phosphate - reduced + O2 + Palmitoyl-CoA (n-C16:0CoA) → 2 H2O + Hexadecenoyl-CoA (n-C16:1CoA) + Nicotinamide adenine dinucleotide phosphate  (cytosol)
   Genes: WP_089310354.1

2. Stearoyl CoA desaturase  n C180CoA   n C181CoA, EC 1.14.19.1
   H+ + Nicotinamide adenine dinucleotide phosphate - reduced + O2 + Stearoyl-CoA (n-C18:0CoA) → 2 H2O + Nicotinamide adenine dinucleotide phosphate + Octadecenoyl-CoA (n-C18:1CoA)  (cytosol)
   Genes: WP_089312991.1

3. FAO10
   ATP + 9 Coenzyme A + 7 Flavin adenine dinucleotide oxidized + 8 H2O + 8 Nicotinamide adenine dinucleotide + Octadecenoate (n-C18:1) → 9 Acetyl-CoA + AMP + 7 Flavin adenine dinucleotide reduced + 8 H+ + 8 Nicotinamide adenine dinucleotide - reduced + Diphosphate  (cytosol)
   Genes: WP_089310056.1 and WP_089310063.1 and WP_089311997.1 and WP_089314708.1

4. FAO11
   ATP + 8 Coenzyme A + 6 Flavin adenine dinucleotide oxidized + 7 H2O + Hexadecenoate (n-C16:1) + 7 Nicotinamide adenine dinucleotide → 8 Acetyl-CoA + AMP + 6 Flavin adenine dinucleotide reduced + 7 H+ + 7 Nicotinamide adenine dinucleotide - reduced + Diphosphate  (cytosol)
   Genes: WP_089310056.1 and WP_089310063.1 and WP_089311997.1 and WP_089314708.1

5. Fatty acid synthase  n C140, EC 2.3.1.85
   Dodecanoate (n-C12:0) + 3 H+ + Malonyl-CoA + 2 Nicotinamide adenine dinucleotide phosphate - reduced → CO2 + Coenzyme A + H2O + 2 Nicotinamide adenine dinucleotide phosphate + Tetradecanoate (n-C14:0)  (cytosol)
   Genes: WP_089313790.1

6. Fatty acid oxidation (tetradecanoate)
   ATP + 7 Coenzyme A + 6 Flavin adenine dinucleotide oxidized + 6 H2O + 6 Nicotinamide adenine dinucleotide + Tetradecanoate (n-C14:0) → 7 Acetyl-CoA + AMP + 6 Flavin adenine dinucleotide reduced + 6 H+ + 6 Nicotinamide adenine dinucleotide - reduced + Diphosphate  (cytosol)
   Genes: WP_089310056.1 and WP_089310063.1 and WP_089311997.1 and WP_089314708.1

7. PLCD
   H2O + Phosphatidyl 1D myo inositol → 1,2-Diacyl-sn-glycerol (dihexadecanoyl, n-C16:0) + H+ + 1D-myo-Inositol 1-phosphate  (cytosol)
   Genes: WP_089310751.1

8. PLIPA1E160, EC 3.1.1.32
   H2O + Phosphatidylethanolamine (dihexadecanoyl, n-C16:0) → 2-Acyl-sn-glycero-3-phosphoethanolamine (n-C16:0) + H+ + Hexadecanoate (n-C16:0)  (cytosol)

9. Fatty acid oxidation (n-C16:0)
   ATP + 8 Coenzyme A + 7 Flavin adenine dinucleotide oxidized + 7 H2O + Hexadecanoate (n-C16:0) + 7 Nicotinamide adenine dinucleotide → 8 Acetyl-CoA + AMP + 7 Flavin adenine dinucleotide reduced + 7 H+ + 7 Nicotinamide adenine dinucleotide - reduced + Diphosphate  (cytosol)
   Genes: WP_089310056.1 and WP_089310063.1 and WP_089311997.1 and WP_089314708.1

10. PLIPA1E180, EC 3.1.1.32
   H2O + Phosphatidylethanolamine (dioctadecanoyl, n-C18:0) → 2-Acyl-sn-glycero-3-phosphoethanolamine (n-C18:0) + H+ + Octadecanoate (n-C18:0)  (cytosol)

11. Fatty acid oxidation (octadecanoate)
   ATP + 9 Coenzyme A + 8 Flavin adenine dinucleotide oxidized + 8 H2O + 8 Nicotinamide adenine dinucleotide + Octadecanoate (n-C18:0) → 9 Acetyl-CoA + AMP + 8 Flavin adenine dinucleotide reduced + 8 H+ + 8 Nicotinamide adenine dinucleotide - reduced + Diphosphate  (cytosol)
   Genes: WP_089310056.1 and WP_089310063.1 and WP_089311997.1 and WP_089314708.1

12. FAS200
   3 H+ + Malonyl-CoA + 2 Nicotinamide adenine dinucleotide phosphate - reduced + Octadecanoate (n-C18:0) → CO2 + Coenzyme A + H2O + 2 Nicotinamide adenine dinucleotide phosphate + Arachidic acid  (cytosol)

Subsystem: Fatty Acid Metabolism